2764712.3 (emmamglass/ProbioticsAndWomensHealth): Citrate cycle (TCA cycle)
Organism: Lentihominibacter faecis
7 reactions and 7 genes.
The model file names no subsystems; reactions are grouped by the subsystem or pathway that their identifiers have in BiGG, VMH, KEGG or MetaCyc, so a group may be only a fragment of its pathway.
Identifiers like aoe:Clos_0588 are KEGG genes, often of other species, which seem to stand in for this genome's matching genes.

1. Complex_II, EC 1.3.5.1
   Succinate + Q <-> Fumarate + QH2  (cytosol)
   Genes: aoe:Clos_0588

2. Fumarate Hydratase, EC 4.2.1.2
   L-Malate <-> H2O + Fumarate  (cytosol)
   Genes: cck:Ccar_19605 or amic:Ami3637_04970

3. Pyruvic Carboxylase, EC 6.4.1.1
   ATP + Pyruvate + H2CO3 -> ADP + Phosphate + Oxaloacetate + H+  (cytosol)
   Genes: amic:Ami3637_01670

4. Citrate Synthase, EC 2.3.3.1, 2.3.3.16, 2.3.3.3
   H2O + Acetyl-CoA + Oxaloacetate -> Citrate + CoA + H+  (cytosol)
   Genes: amic:Ami3637_10950

5. Aconitate Hydratase, EC 4.2.1.3, 4.2.1.4
   Citrate <-> H2O + cis-Aconitate  (cytosol)
   Genes: amic:Ami3637_12635

6. Aconitate Hydratase, Cytoplasmic, Putative / Citrate Hydro-Lyase/Aconitase, Putative, EC 4.2.1.3
   cis-Aconitate + H2O <-> Isocitrate  (cytosol)
   Genes: amic:Ami3637_12635

7. Isocitrate dehydrogenase (NAD+), EC 1.1.1.286, 1.1.1.41
   Isocitrate + NAD -> NADH + CO2 + 2-Oxoglutarate  (cytosol)
   Genes: amic:Ami3637_12630

Genes: aoe:Clos_0588, cck:Ccar_19605, amic:Ami3637_04970, amic:Ami3637_12630, amic:Ami3637_10950, amic:Ami3637_12635, amic:Ami3637_01670